# Coenzyme metabolism > iron-sulfur cluster assembly machinery > cytosolic CIA system > transfer phase

Organism: Brachypodium distachyon
Source: MapMan bin assignment (PLAZA 5.0)

Coenzyme metabolism > iron-sulfur cluster assembly machinery > cytosolic CIA system > transfer phase > assembly factor (CIA1) (1):
- LOC100828154 (protein CIA1)

Coenzyme metabolism > iron-sulfur cluster assembly machinery > cytosolic CIA system > transfer phase > carrier protein (CIA2/AE7) (3):
- LOC100826697 (protein AE7-like 1)
- LOC100827926 (protein AE7)
- LOC100841395 (protein AE7)

Coenzyme metabolism > iron-sulfur cluster assembly machinery > cytosolic CIA system > transfer phase > assembly factor (MMS19) (1):
LOC100836414

Coenzyme metabolism > iron-sulfur cluster assembly machinery > cytosolic CIA system > transfer phase > assembly factor (NAR1) (1):
LOC100834252

Identifier: 7.11.3.2
Parent bin: Coenzyme metabolism > iron-sulfur cluster assembly machinery > cytosolic CIA system
Child terms with annotated genes: Coenzyme metabolism > iron-sulfur cluster assembly machinery > cytosolic CIA system > transfer phase > assembly factor (CIA1) (1); Coenzyme metabolism > iron-sulfur cluster assembly machinery > cytosolic CIA system > transfer phase > carrier protein (CIA2/AE7) (3); Coenzyme metabolism > iron-sulfur cluster assembly machinery > cytosolic CIA system > transfer phase > assembly factor (MMS19) (1); Coenzyme metabolism > iron-sulfur cluster assembly machinery > cytosolic CIA system > transfer phase > assembly factor (NAR1) (1)
